# Rab5b
Organism: Mus musculus (translated from human by orthology)
Evidence: text mining, prediction, high-throughput screens or automatic expansion of pathway diagrams; not curated as such by hand
Identifier: P61021
Protein name: Ras-related protein Rab-5B

Text-mined or predicted regulation:
1. Transcription factors without a cited paper, each regulates transcription of Rab5b: Cebpz [ReMap, DoRothEA confidence D]; E2f1, Esr1, Hnf4a, Sox2, Stat1 [PAZAR, DoRothEA confidence D]; Fos, Nfya, Sp1 [ENCODE-proximal]; Irf3, Sp2, Srebf1 [ENCODE-proximal, ReMap, DoRothEA confidence D]
2. Phosphorylation at Ser123 by Rps6kb1 [PhosphoNetworks]